Organism: Pseudolabrys sp. FHR47, genome GCF_005153485.1 (Alphaproteobacteria); 5 of 6 orthologous groups of one pathway present.

- GlnA, Glutamine synthetase (COG0174; EC 6.3.1.2): E8Q40_RS00390 (WP_137042526.1, 495 aa), E8Q40_RS11180 (WP_137044628.1, 345 aa), E8Q40_RS11215 (WP_137044639.1, 469 aa), E8Q40_RS21205 (WP_137046396.1, 457 aa)
  L-glutamate + NH4(+) + ATP = L-glutamine + ADP + phosphate + H(+)
- GltB1, Glutamate synthase domain 1 (COG0067; EC 1.4.1.13): E8Q40_RS06495 (WP_137046618.1, 1548 aa)
  2 L-glutamate + NADP(+) = L-glutamine + 2-oxoglutarate + NADPH + H(+)
- GltB2, Glutamate synthase domain 2 (COG0069; EC 1.4.1.13): E8Q40_RS06495 (WP_137046618.1, 1548 aa)
  2 L-glutamate + NADP(+) = L-glutamine + 2-oxoglutarate + NADPH + H(+)
- GltB3, Glutamate synthase domain 3 (COG0070; EC 1.4.1.13): E8Q40_RS06495 (WP_137046618.1, 1548 aa)
  2 L-glutamate + NADP(+) = L-glutamine + 2-oxoglutarate + NADPH + H(+)
- GltD, NADPH-dependent glutamate synthase small chain (COG0493; EC 1.4.1.13): E8Q40_RS06490 (WP_137043609.1, 480 aa), E8Q40_RS09890 (WP_137044225.1, 600 aa)
  2 L-glutamate + NADP(+) = L-glutamine + 2-oxoglutarate + NADPH + H(+)
Not found in this genome: GdhA (COG0334)

Pathway or system: Glutamine biosynthesis.
